Organism: Rattus norvegicus (translated from human by orthology)
Evidence: text mining, prediction, high-throughput screens or automatic expansion of pathway diagrams; not curated as such by hand

Text-mined or predicted regulation:
1. Transcription factors without a cited paper, each regulates transcription of [this gene product]: A0A8I5ZMQ8 [ARACNe-GTEx, PAZAR, DoRothEA confidence D]; A0A8I6AKC1, A6HJ62, Adnp, Bmal1, F7EYG9, Hes1, Satb1, Sox11, Sox6, Terf1, Zeb2, Zfp318 [ReMap, DoRothEA confidence D]; A6IHU9 [JASPAR, PAZAR, DoRothEA confidence C]; Atf7 [ARACNe-GTEx, ReMap, DoRothEA confidence C]; E2f4 [HOCOMOCO, JASPAR, PAZAR, DoRothEA confidence C]; Egr1, Fos, Hnf4a, Mitf [PAZAR, DoRothEA confidence D]; Foxa1, Gata2 [HOCOMOCO, PAZAR, DoRothEA confidence C]; Gata1, Tal1 [HOCOMOCO, ReMap, DoRothEA confidence C]; Spi1 [ENCODE-proximal]

Target: Depdc5
Identifier: A0A8I5YBC5